Organism: Methylovulum psychrotolerans HV10 M2, genome GCF_002209385.1 (Gammaproteobacteria); 12 of 12 orthologous groups of one pathway present.

- ArgA, N-acetylglutamate synthase (COG1246; EC 2.3.1.1): CEK71_RS13845 (WP_088619940.1, 437 aa), CEK71_RS18755 (WP_198328324.1, 171 aa)
- ArgJ, Glutamate N-acetyltransferase (ornithine transacetylase) (COG1364; EC 2.3.1.1;EC 2.3.1.35): CEK71_RS05385 (WP_088618421.1, 407 aa)
- ArgB, N-acetylglutamate kinase (COG0548; EC 2.7.2.8): CEK71_RS02060 (WP_088617829.1, 300 aa), CEK71_RS13845 (WP_088619940.1, 437 aa)
- ArgC, N-acetyl-gamma-glutamylphosphate reductase (COG0002; EC 1.2.1.38): CEK71_RS07355 (WP_088618782.1, 346 aa)
- ArgD, Acetylornithine aminotransferase (COG0160; EC 2.6.1.11): CEK71_RS01160 (WP_088617665.1, 475 aa)
- ArgD, Acetylornithine aminotransferase (COG4992; EC 2.6.1.11;EC 2.6.1.17): CEK71_RS01145 (WP_198328408.1, 739 aa), CEK71_RS04635 (WP_088618290.1, 463 aa), CEK71_RS20470 (WP_088621115.1, 392 aa)
- ArgE, Acetylornithine deacetylase (COG0624; EC 3.5.1.16): CEK71_RS10985 (WP_088619425.1, 377 aa)
- CarA, Carbamoylphosphate synthase small subunit (COG0505; EC 6.3.5.5): CEK71_RS14440 (WP_088620040.1, 374 aa)
- CarB, Carbamoylphosphate synthase large subunit (COG0458; EC 6.3.5.5): CEK71_RS14425 (WP_088620037.1, 1072 aa)
- ArgF, Ornithine carbamoyltransferase (COG0078; EC 2.1.3.3): CEK71_RS20465 (WP_088621114.1, 300 aa)
- ArgG, Argininosuccinate synthase (COG0137; EC 6.3.4.5): CEK71_RS15865 (WP_088620289.1, 404 aa)
- ArgH, Argininosuccinate lyase (COG0165; EC 4.3.2.1): CEK71_RS14205 (WP_088621631.1, 462 aa)

Pathway or system: Arginine biosynthesis.
